# Coenzyme metabolism > coenzyme A biosynthesis > dephospho-coenzyme A kinase

Organism: Hordeum vulgare
Source: MapMan bin assignment (PLAZA 5.0)

Genes assigned to this bin (2):
- Horvu_MOREX_3H01G013400
- Horvu_MOREX_3H01G216400

Identifier: 7.4.6
Parent bin: Coenzyme metabolism > coenzyme A biosynthesis
